Organism: Puccinia sorghi. Proteins placed by automatic annotation (unreviewed entries).

Sub-pathway: glycerone phosphate from glycerol (oxidative route)
Step 2 of 2: glycerone kinase (EC 2.7.1.29); triokinase (EC 2.7.1.28). Genes: VP01_1612g9 (A0A0L6VH26)
  dihydroxyacetone + ATP = dihydroxyacetone phosphate + ADP + H(+) [RHEA:15773]
  D-glyceraldehyde + ATP = D-glyceraldehyde 3-phosphate + ADP + H(+) [RHEA:13941]

Pathway: glycerol fermentation (polyol metabolism) in Puccinia sorghi.
